Nitrogen metabolism in Pseudonocardia acaciae DSM 45401
Subsystem of EMBL GEMs Pseudonocardia acaciae DSM 45401, a genome-scale metabolic model of Pseudonocardia acaciae DSM 45401. It holds 9 reactions and 14 genes.
The model file names no subsystems; reactions are grouped by the subsystem or pathway that their identifiers have in BiGG, VMH, KEGG or MetaCyc, so a group may be only a fragment of its pathway.

- Agmatine + H2O → H+ + Ammonium + N-Carbamoylputrescine in the cytosol. Agmatine deaminase (EC 3.5.3.12), encoded by WP_028923242.1.
- 2 H+ + 2 H2O + N-Carbamoylputrescine → Bicarbonate + Ammonium + Putrescine in the cytosol. N-carbamoylputrescine amidohydrolase, encoded by WP_028921277.1.
- Cyanate + 3 H+ + Bicarbonate → 2 CO2 + Ammonium in the cytosol. Cyanate aminohydrolase (EC 4.2.1.104), encoded by WP_037068659.1.
- Allantoin + H2O → Allantoate + H+ in the cytosol. Allantoinase (EC 3.5.2.5), encoded by WP_028924681.1 or WP_037068861.1 or WP_051581510.1 or WP_051581583.1.
- ATP + CO2 + Ammonium ⇌ ADP + Carbamoyl phosphate + 2 H+ in the cytosol. Carbamate kinase (EC 2.7.2.2), encoded by WP_028921872.1 or WP_028927659.1 or WP_028927868.1.
- CO2 + 5,10-Methylenetetrahydrofolate + NADH + Ammonium → Glycine + NAD+ + 5,6,7,8-Tetrahydrofolate in the cytosol. GLYCL 2 (EC 2.1.2.10), encoded by WP_051580974.1.
- CO2 + H2O ⇌ Carbonic acid in the cytosol. Carboxylic acid dissociation, encoded by WP_084211421.1.
- Menaquinol 8 [cytosol] + 2 Nitric oxide [periplasm] → Menaquinone 8 [cytosol] + H2O [periplasm] + Nitrous oxide [periplasm]. Nitric Oxide reductase (cytochrome b) periplasmic, encoded by WP_037070254.1.
- 2 H+ + H2O + (-)-Ureidoglycolate → CO2 + Glyoxylate + 2 Ammonium in the cytosol. Ureidoglycolate hydrolase (EC 3.5.3.19), encoded by WP_028924759.1.